Hormone signaling - Camponotus floridanus (Florida carpenter ant)
KEGG pathway cfo04081
Organism: Camponotus floridanus (Florida carpenter ant) (Eukaryotes > Animals > Insects > Hymenoptera)
The steps and any description are KEGG's general ones. This genome's genes are matched to them by orthology.
Class: Environmental Information Processing > Signaling molecules and interaction

Interactions and regulation (reference wiring, genes placed by orthology):
Galphaq group (Galphaq, Gbeta13F, Gbeta5, Ggamma1, Ggamma30A) activates Plc21C/105249554 [PLCB]/105254466 [PLCB].
Urodilatin activates 105254646 [NPR1]/105256501 [NPR1].
105254646 [NPR1]/105256501 [NPR1] activates 3',5'-Cyclic GMP.
3',5'-Cyclic GMP activates for.
Dh44-R1 activates Galphaq group, Galphai group (Galphai, Galphao, Gbeta13F, Gbeta5, Ggamma1, Ggamma30A) and Galphas group (Galphas, Gbeta13F, Gbeta5, Ggamma1, Ggamma30A).
Galphas group activates Adcy2 group (Adcy2, Ac3, Adcy8, Ac13E, 105258714 [ADCY5]).
Adcy2 group activates 3',5'-Cyclic AMP.
3',5'-Cyclic AMP activates Pka-C1/109610490 [PKA].
Galphai group inhibits Adcy2 group.
105258909 [HCRTR2] activates Galphaq group and Galphas group.
Dopamine activates Dop1, Dop2R and the complex of Dop1 + Dop2R.
Dop2R activates Galphai group.
Dop1 activates Galphas group.
Dop1 activates Galphaq group.
Dop1 binds Dop2R.
Galphai group activates Nos.
109610418 [AVP] activates 105257591 [AVPR1A].
105257591 [AVPR1A] activates Galphas group.
chico activates Pi3K92E/Pi3K21B.
hop activates Stat92E.
ETHR/105258745 [GHSR] activates Galphas group and Galphaq group.
CCKLR-17D3 activates Galphaq group and cta group (cta, Gbeta13F, Gbeta5, Ggamma1, Ggamma30A).
cta group activates Rho1.
Mad activates Med.
Src64B activates Pi3K92E/Pi3K21B.
105254243 [PTH1R]/105258720 [PTH1R] activates Galphaq group and Galphas group.

Genes:
Galphaq (105252106): guanine nucleotide-binding protein G(q) subunit alpha isoform X1 [K04634]
Gbeta13F (105251133): guanine nucleotide-binding protein G(I)/G(S)/G(T) subunit beta-1 [K04536]
Gbeta5 (105250965): guanine nucleotide-binding protein subunit beta-5 [K04539]
Ggamma1 (105248350): guanine nucleotide-binding protein subunit gamma-1 [K04347]
Ggamma30A (105252321): guanine nucleotide-binding protein subunit gamma-e [K04547]
105249554: 1-phosphatidylinositol 4,5-bisphosphate phosphodiesterase [K05858; EC 3.1.4.11]
105254466: 1-phosphatidylinositol 4,5-bisphosphate phosphodiesterase isoform X1 [K05858; EC 3.1.4.11]
Plc21C (105255784): 1-phosphatidylinositol 4,5-bisphosphate phosphodiesterase classes I and II isoform X3 [K05858; EC 3.1.4.11]
Galphas (105255386): guanine nucleotide-binding protein G(s) subunit alpha [K04632]
Adcy2 (105250746): adenylate cyclase type 2 isoform X1 [K08042; EC 4.6.1.1]
Ac3 (105258159): adenylate cyclase type 3 [K08043; EC 4.6.1.1]
105258714: adenylate cyclase type 6 isoform X1 [K08045; EC 4.6.1.1]
Adcy8 (105247922): adenylate cyclase type 8 isoform X1 [K08048; EC 4.6.1.1]
Ac13E (105256088): adenylate cyclase type 9 [K08049; EC 4.6.1.1]
Pka-C1 (105249574): cAMP-dependent protein kinase catalytic subunit [K04345; EC 2.7.11.11]
109610490: cAMP-dependent protein kinase catalytic subunit-like [K04345; EC 2.7.11.11]
Galphai (105250004): guanine nucleotide-binding protein G(i) subunit alpha [K04630]
Galphao (105253347): guanine nucleotide-binding protein G(o) subunit alpha [K04534]
Dh44-R1 (105258083): diuretic hormone receptor isoform X1 [K04578]
105258909: orexin receptor type 2 [K04239]
109610418: neurophysin 1-like [K05242]
105257591: annetocin receptor-like [K04226]
hop (105255224): tyrosine-protein kinase hopscotch [K04447; EC 2.7.10.2]
Stat92E (105254529): signal transducer and activator of transcription 5B [K11224]
kar (105253751): monocarboxylate transporter 10 isoform X1 [K08187]
Src64B (105252079): tyrosine-protein kinase Src64B isoform X1 [K05704; EC 2.7.10.2]
105254243: secretin receptor [K04585]
105258720: secretin receptor isoform X1 [K04585]
105254646: atrial natriuretic peptide receptor 1 isoform X1 [K12323; EC 4.6.1.2]
105256501: atrial natriuretic peptide receptor 1 isoform X1 [K12323; EC 4.6.1.2]
for (105255628): cGMP-dependent protein kinase, isozyme 2 forms cD4/T1/T3A/T3B isoform X1 [K07376; EC 2.7.11.12]
Dop1 (105247877): dopamine receptor 1 isoform X1 [K04144]
Dop2R (105254705): dopamine D2-like receptor isoform X1 [K04145]
Nos (105250272): nitric oxide synthase, salivary gland [K13240; EC 1.14.13.39]
105257619: insulin-like growth factor I isoform X1 [K05459]
chico (105251794): insulin receptor substrate 1-B isoform X1 [K16172]
Pi3K92E (105253109): phosphatidylinositol 4,5-bisphosphate 3-kinase catalytic subunit delta isoform [K00922; EC 2.7.1.153]
Pi3K21B (105255336): uncharacterized protein LOC105255336 isoform X1 [K02649]
105252710: insulin [K04526]
105255165: uncharacterized protein LOC105255165 [K04526]
Ilp3 (105257206): LIRP isoform X1 [K04526]
112637902: LIRP-like [K04526]
Ilp1 (112637903): LIRP [K04526]
112638354: LIRP-like [K04526]
112638377: insulin-like [K04526]
112638378: insulin-like isoform X1 [K04526]
112638379: LIRP-like [K04526]
112638381: LIRP-like [K04526]
112638382: uncharacterized protein LOC112638382 [K04526]
112639387: uncharacterized protein LOC112639387 [K04526]
ETHR (105253038): growth hormone secretagogue receptor type 1 [K04284]
105258745: growth hormone secretagogue receptor type 1 [K04284]
cta (105259283): guanine nucleotide-binding protein subunit alpha homolog [K04346]
Rho1 (105249999): ras-like GTP-binding protein Rho1 isoform X1 [K04513]
CCKLR-17D3 (105252393): cholecystokinin receptor type A isoform X1 [K04194]
sax (105249162): activin receptor type-1 [K04675; EC 2.7.11.30]
tkv (105259212): bone morphogenetic protein receptor type-1B isoform X1 [K13578; EC 2.7.11.30]
Mad (105257657): protein mothers against dpp [K04676]
Med (105249584): mothers against decapentaplegic homolog 4 isoform X1 [K04501]
AdipoR (105257990): adiponectin receptor protein [K07297]
Lkb1 (105253099): serine/threonine-protein kinase STK11 isoform X1 [K07298; EC 2.7.11.1]
Crzr (105250479): LOW QUALITY PROTEIN: gonadotropin-releasing hormone receptor [K28250]
AkhR (105250841): gonadotropin-releasing hormone II receptor isoform X1 [K28251]
